A KEGG organism pathway
Organism: Rhodococcus triatomae (Prokaryotes > Bacteria > Actinomycetota > Rhodococcus)
Genes are placed on KEGG's reference pathway by orthology. The organism may not use every step.

## Reactions
- OPC8-CoA => trans-2-Enoyl-OPC8-CoA. OPC8-CoA + FAD <=> trans-2-Enoyl-OPC8-CoA + FADH2 (R07888, EC 1.3.3.6). Catalysed by acyl-CoA oxidase: G4H71_15680.
- 3-Oxo-OPC8-CoA => OPC6-CoA. OPC6-CoA + Acetyl-CoA <=> CoA + 3-Oxo-OPC8-CoA (R07891, EC 2.3.1.16). Catalysed by acetyl-CoA acyltransferase: G4H71_04545, G4H71_07050, G4H71_07275, G4H71_12110, G4H71_12300, G4H71_13975, G4H71_20460.
- OPC6-CoA => trans-2-Enoyl-OPC6-CoA. OPC6-CoA + FAD <=> trans-2-Enoyl-OPC6-CoA + FADH2 (R07892, EC 1.3.3.6). Catalysed by acyl-CoA oxidase: G4H71_15680.
- 3-Oxo-OPC6-CoA => OPC4-CoA. OPC4-CoA + Acetyl-CoA <=> CoA + 3-Oxo-OPC6-CoA (R07895, EC 2.3.1.16). Catalysed by acetyl-CoA acyltransferase: G4H71_04545, G4H71_07050, G4H71_07275, G4H71_12110, G4H71_12300, G4H71_13975, G4H71_20460.
- OPC4-CoA => trans-2-Enoyl-OPC4-CoA. OPC4-CoA + FAD <=> trans-2-Enoyl-OPC4-CoA + FADH2 (R07896, EC 1.3.3.6). Catalysed by acyl-CoA oxidase: G4H71_15680.
- 3-Oxo-OPC4-CoA => (+)-7-Isojasmonic acid CoA. (+)-7-Isojasmonic acid CoA + Acetyl-CoA <=> CoA + 3-Oxo-OPC4-CoA (R07899, EC 2.3.1.16). Catalysed by acetyl-CoA acyltransferase: G4H71_04545, G4H71_07050, G4H71_07275, G4H71_12110, G4H71_12300, G4H71_13975, G4H71_20460.

## Compounds on the reference map, across all species
Phosphatidylcholine; (9S,13S,15Z)-12-Oxophyto-10,15-dienoate; (9Z,15Z)-(13S)-12,13-Epoxyoctadeca-9,11,15-trienoic acid; (9S,13S,15Z)-12-Oxo-10,11-dihydrophyto-15-enoate; 13(S)-HPOT; (9Z,12Z,15Z)-Octadecatrienoic acid; (-)-Jasmonic acid; 3-Hexenol; Methyl jasmonate; Stearidonic acid; Traumatic acid; Traumatin; 3-Hexenal; 12-Oxo-9(Z)-dodecenoic acid; 13(S)-HOT; (+)-7-Isojasmonic acid; (+)-7-Isomethyljasmonate; Etherolenic acid; Colnelenic acid; 9(S)-HPOT; 9-Oxononanoic acid; 3,6-Nonadienal; 9,10-EOT; 10-OPDA; 9(S)-HOT; OPC8-CoA; trans-2-Enoyl-OPC8-CoA; 3-Oxo-OPC8-CoA; OPC6-CoA; trans-2-Enoyl-OPC6-CoA; 3-Oxo-OPC6-CoA; OPC4-CoA; trans-2-Enoyl-OPC4-CoA; 3-Oxo-OPC4-CoA; (+)-7-Isojasmonic acid CoA; 2(R)-HPOT; 2(R)-HOT; Heptadecatrienal; Norlinolenic acid; Volicitin; 17-Hydroxylinolenic acid; (3Z)-Hex-3-en-1-yl acetate; 9-Hydroxy-12-oxo-10(E),15(Z)-octadecadienoic acid; 9-Hydroxy-12-oxo-15(Z)-octadecenoic acid

This pathway is alpha-Linolenic acid metabolism - Rhodococcus triatomae.
KEGG pathway rtm00592
Class: Metabolism > Lipid metabolism
